AGORA2 Brachyspira aalborgi W1: Folate metabolism
Organism: Brachyspira aalborgi W1
12 reactions and 8 genes.

1. 4-amino-4-deoxychorismate synthase, EC 2.6.1.85
   chorismate + L-glutamine → 4-amino-4-deoxychorismate + L-glutamate  (cytosol)
   Genes: Brachyspira_aalborgi_W1__.RAST.CDS.670

2. dihydrofolate synthase, EC 6.3.2.12
   ATP + Dihydropteroate + L-glutamate → ADP + 7,8-Dihydrofolate + proton + hydrogenphosphate  (cytosol)
   Genes: Brachyspira_aalborgi_W1__.RAST.CDS.1918 and Brachyspira_aalborgi_W1__.RAST.CDS.1918

3. dihydrofolate reductase, EC 1.5.1.3
   7,8-Dihydrofolate + Nicotinamide adenine dinucleotide phosphate ⇌ Folate + Nicotinamide adenine dinucleotide phosphate - reduced  (cytosol)
   Genes: Brachyspira_aalborgi_W1__.RAST.CDS.1633

4. Dihydrofolate Reductase, EC 1.5.1.3
   7,8-Dihydrofolate + proton + Nicotinamide adenine dinucleotide phosphate - reduced ⇌ Nicotinamide adenine dinucleotide phosphate + 5,6,7,8-Tetrahydrofolate  (cytosol)
   Genes: Brachyspira_aalborgi_W1__.RAST.CDS.1633

5. TetrahydrofolateL-glutamate gamma-ligase (ADP-forming), EC 6.3.2.17
   ATP + L-glutamate + 5,6,7,8-Tetrahydrofolate → ADP + proton + hydrogenphosphate + Tetrahydrofolyl-[Glu](2)  (cytosol)
   Genes: Brachyspira_aalborgi_W1__.RAST.CDS.1918 and Brachyspira_aalborgi_W1__.RAST.CDS.1918

6. Formate-Tetrahydrofolate Ligase, EC 6.3.2.17
   ATP + Formate + 5,6,7,8-Tetrahydrofolate → 10-Formyltetrahydrofolate + ADP + hydrogenphosphate  (cytosol)
   Genes: Brachyspira_aalborgi_W1__.RAST.CDS.1055

7. Folylpolyglutamate Synthetase (10Fthf), EC 6.3.2.17
   10-Formyltetrahydrofolate + ATP + 4 L-glutamate → 10-formyltetrahydrofolate-[Glu](5) + ADP + 3 Water + proton + hydrogenphosphate  (cytosol)
   Genes: Brachyspira_aalborgi_W1__.RAST.CDS.1918 and Brachyspira_aalborgi_W1__.RAST.CDS.1918

8. Methenyltetrahydrofolate Cyclohydrolase, EC 3.5.4.9
   Water + 5,10-Methenyltetrahydrofolate ⇌ 10-Formyltetrahydrofolate + proton  (cytosol)
   Genes: Brachyspira_aalborgi_W1__.RAST.CDS.1055 or (Brachyspira_aalborgi_W1__.RAST.CDS.403 and Brachyspira_aalborgi_W1__.RAST.CDS.403)

9. Formiminotetrahydrofolate Cyclodeaminase (Ec 4.3.1.4), EC 3.2.1.18
   5-Formiminotetrahydrofolate + 2 proton ⇌ 5,10-Methenyltetrahydrofolate + Ammonium  (cytosol)
   Genes: Brachyspira_aalborgi_W1__.RAST.CDS.343

10. Methylenetetrahydrofolate Dehydrogenase (NADP), EC 1.5.1.5
   5,10-Methylenetetrahydrofolate + Nicotinamide adenine dinucleotide phosphate ⇌ 5,10-Methenyltetrahydrofolate + Nicotinamide adenine dinucleotide phosphate - reduced  (cytosol)
   Genes: Brachyspira_aalborgi_W1__.RAST.CDS.403 and Brachyspira_aalborgi_W1__.RAST.CDS.403

11. 5-Formethyltetrahydrofolate Cyclo-Ligase, EC 6.3.3.2
   5-formyltetrahydrofolate(2-) + ATP → ADP + 5,10-Methenyltetrahydrofolate + hydrogenphosphate  (cytosol)
   Genes: Brachyspira_aalborgi_W1__.RAST.CDS.590

12. methylenetetrahydrofolate reductase NADPH2, EC 1.5.1.20
   5-Methyltetrahydrofolate + Nicotinamide adenine dinucleotide phosphate ⇌ 2 proton + 5,10-Methylenetetrahydrofolate + Nicotinamide adenine dinucleotide phosphate - reduced  (cytosol)
   Genes: Brachyspira_aalborgi_W1__.RAST.CDS.2036